Phosphatidylinositol signaling pathway in Mola mola

Class: Signal transduction. Proteins placed by automatic annotation (unreviewed entries).

Member. Genes: ENSMMOG00000000957.1 (A0A3Q4AB45), ENSMMOG00000019839.1 (A0A3Q4BVY8)
  1D-myo-inositol 1,3,4-trisphosphate + H2O = 1D-myo-inositol 1,3-bisphosphate + phosphate [RHEA:43392]
  1D-myo-inositol 3,4-bisphosphate + H2O = 1D-myo-inositol 3-phosphate + phosphate [RHEA:43388]
